Organism: Halopseudomonas phragmitis. Proteins placed by automatic annotation (unreviewed entries).

Sub-pathway: heme O from protoheme
Step 1 of 1: heme o synthase (EC 2.5.1.141). Genes: cyoE (BVH74_04270, A0A1V0B2J9)
  heme b + (2E,6E)-farnesyl diphosphate + H2O = Fe(II)-heme o + diphosphate [RHEA:28070]

Pathway: heme O biosynthesis (porphyrin-containing compound metabolism) in Halopseudomonas phragmitis.
